A KEGG organism pathway
Organism: Rhodovastum atsumiense (Prokaryotes > Bacteria > Alphaproteobacteria > Rhodovastum)
Genes are placed on KEGG's reference pathway by orthology. The organism may not use every step.

Reactions:
- O-1-Alk-1-enyl-2-acyl-sn-glycero-3-phosphoethanolamine => 1-Alkenyl-2-acylglycerol. O-1-Alk-1-enyl-2-acyl-sn-glycero-3-phosphoethanolamine + H2O <=> 1-Alkenyl-2-acylglycerol + Ethanolamine phosphate (R07381, EC 3.1.4.3). Catalysed by phospholipase C: RHOA_2670.
- O-1-Alk-1-enyl-2-acyl-sn-glycero-3-phosphoethanolamine => 2-Acyl-1-(1-alkenyl)-sn-glycero-3-phosphate. O-1-Alk-1-enyl-2-acyl-sn-glycero-3-phosphoethanolamine + H2O <=> 2-Acyl-1-(1-alkenyl)-sn-glycero-3-phosphate + Ethanolamine (R07385, EC 3.1.4.4). Catalysed by phospholipase D1/2: RHOA_0744.

This pathway is Ether lipid metabolism - Rhodovastum atsumiense.
KEGG pathway rap00565
Class: Metabolism > Lipid metabolism
